Pathway: RNA polymerase - Mycolicibacterium aurum
KEGG pathway mauu03020
Organism: Mycolicibacterium aurum (Prokaryotes > Bacteria > Actinomycetota > Mycolicibacterium)
Derived from the reference map by orthology, which does not show that the pathway is active here.
Class: Genetic Information Processing > Transcription

## Genes
rpoA (NCTC10437_01163): DNA-directed RNA polymerase subunit alpha [K03040; EC 2.7.7.6]
rpoB (NCTC10437_01040): DNA-directed RNA polymerase subunit beta [K03043; EC 2.7.7.6]
rpoC (NCTC10437_01041): DNA-directed RNA polymerase subunit beta' [K03046; EC 2.7.7.6]
NCTC10437_02509: DNA-directed RNA polymerase subunit omega [K03060; EC 2.7.7.6]
